# Vesicle trafficking > post-Golgi trafficking > target membrane fusion > membrane fusion complexes > Qbc-type SNARE components > SNAP25-group component

Organism: Hordeum vulgare
Source: MapMan bin assignment (PLAZA 5.0)

Genes assigned to this bin (4):
- Horvu_MOREX_3H01G548300
- Horvu_MOREX_4H01G388100
- Horvu_MOREX_7H01G044100
- Horvu_MOREX_2H01G228400

Identifier: 22.3.5.1.3.1
Parent bin: Vesicle trafficking > post-Golgi trafficking > target membrane fusion > membrane fusion complexes > Qbc-type SNARE components
